Porphyrin and chlorophyll metabolism in Methanolacinia petrolearia DSM 11571
Subsystem of KBase model GCF_000147875.1, a genome-scale metabolic model of Methanolacinia petrolearia DSM 11571. It holds 30 reactions and 18 genes.
The model file names no subsystems; reactions are grouped by the subsystem or pathway that their identifiers have in BiGG, VMH, KEGG or MetaCyc, so a group may be only a fragment of its pathway.

- ATP + H+ + Cob(I)yrinate diamide <-> Triphosphate + Adenosyl cobyrinate diamide in the cytosol. ATP:cob(I)yrinic acid-a,c-diamide Cobeta-adenosyltransferase (EC 2.5.1.17), encoded by cobO [MPET_RS11565].
- ATP + H+ + Cobinamide <-> Triphosphate + Adenosyl cobinamide in the cytosol. ATP:cobinamide Cobeta-adenosyltransferase (EC 2.5.1.17), encoded by cobO [MPET_RS11565].
- 1-Aminopropan-2-ol + Adenosylcobyric acid <-> H2O + Adenosyl cobinamide in the cytosol. adenosylcobinamide amidohydrolase (EC 3.5.1.90), encoded by MPET_RS11250 and MPET_RS00755.
- ATP + 1-Aminopropan-2-ol + Adenosylcobyric acid <-> ADP + Phosphate + H+ + Adenosyl cobinamide in the cytosol. adenosylcobyric acid:(R)-1-aminopropan-2-ol ligase (ADP-forming) (EC 6.3.1.10), encoded by cbiB [MPET_RS00050].
- ATP + Adenosyl cobinamide -> ADP + H+ + Adenosyl cobinamide phosphate in the cytosol. Adenosyl cobinamide kinase (EC 2.7.1.156), no gene assigned.
- ATP + (R)-1-Aminopropan-2-yl phosphate + Adenosylcobyric acid <-> ADP + Phosphate + H+ + Adenosyl cobinamide phosphate in the cytosol. adenosylcobyric acid:(R)-1-aminopropan-2-yl phosphate ligase (EC 6.3.1.10), encoded by cbiB [MPET_RS00050].
- GTP + Adenosyl cobinamide phosphate -> PPi + H+ + Adenosylcobinamide-GDP in the cytosol. Adenosyl cobinamide phosphate guanyltransferase (EC 2.7.7.62), no gene assigned.
- alpha-Ribazole + Adenosylcobinamide-GDP <-> H+ + GMP + Calomide in the cytosol. Adenosylcobalamin 5'-phosphate synthase (EC 2.7.8.26), encoded by cobS [MPET_RS03490].
- 4 H2O + 4 ATP + 4 L-Glutamine + Adenosyl cobyrinate diamide <-> 4 ADP + 4 Phosphate + 4 L-Glutamate + 4 H+ + Adenosylcobyric acid in the cytosol. adenosylcobyric acid synthase (glutamine-hydrolysing) (EC 6.3.5.10), encoded by MPET_RS09225.
- ATP + L-Glutamate + tRNA-Glu -> PPi + AMP + H+ + L-Glutamyl-tRNA-Glu in the cytosol. L-Glutamate:tRNA(Glu) ligase (AMP-forming) (EC 6.1.1.17, 6.1.1.24), encoded by MPET_RS03885.
- NADPH + H+ + L-Glutamyl-tRNA-Glu <-> NADP + L-Glutamate1-semialdehyde + tRNA-Glu in the cytosol. L-glutamate-semialdehyde: NADP+ oxidoreductase(L-glutamyl-tRNA(Glu)-forming) (EC 1.2.1.70), encoded by hemA [MPET_RS07755].
- 5-Aminolevulinate <-> L-Glutamate1-semialdehyde in the cytosol. (S)-4-Amino-5-oxopentanoate 4,5-aminomutase (EC 5.4.3.8), encoded by hemL [MPET_RS07745].
- 2 5-Aminolevulinate -> 2 H2O + H+ + Porphobilinogen in the cytosol. 5-aminolevulinate hydro-lyase (adding 5-aminolevulinate and cyclizing; porphobilinogen-forming) (EC 4.2.1.24), encoded by hemB [MPET_RS07750].
- H2O + 4 Porphobilinogen -> 4 NH3 + Hydroxymethylbilane in the cytosol. porphobilinogen:(4-[2-carboxyethyl]-3-[carboxymethyl]pyrrol-2-yl)methyltransferase (hydrolysing) (EC 2.5.1.61, 4.3.1.8), encoded by hemC [MPET_RS07740].
- Hydroxymethylbilane -> H2O + UroporphyrinogenIII in the cytosol. Hydroxymethylbilane hydro-lyase(cyclizing) (EC 4.2.1.75), no gene assigned.
- 4 H+ + UroporphyrinogenIII -> 4 CO2 + CoproporphyrinogenIII in the cytosol. Uroporphyrinogen-III carboxy-lyase (EC 4.1.1.37), no gene assigned.
- H+ + L-Threonine phosphate -> CO2 + (R)-1-Aminopropan-2-yl phosphate in the cytosol. L-threonine-O-3-phosphate carboxy-lyase (EC 4.1.1.81), encoded by MPET_RS06580.
- 2 H+ + Cobalt-precorrin 8 <-> Cobyrinate in the cytosol. precorrin-8X methylmutase (EC 5.4.1.2, 5.4.99.60), encoded by MPET_RS08905.
- S-Adenosyl-L-methionine + Precorrin 3B <-> S-Adenosyl-homocysteine + 2 H+ + Precorrin 4 in the cytosol. S-Adenosyl-L-methionine:precorrin-3B C17-methyltransferase (EC 2.1.1.131), encoded by cobJ [MPET_RS08900] and MPET_RS00405.
- S-Adenosyl-L-methionine + Cobalt-precorrin 4 <-> S-Adenosyl-homocysteine + H+ + Cobalt-precorrin 5 in the cytosol. cobalt-precorrin-4 methyltransferase (EC 2.1.1.133), encoded by MPET_RS08890.
- S-Adenosyl-L-methionine + Precorrin 4 <-> S-Adenosyl-homocysteine + H+ + Precorrin 5 in the cytosol. S-adenosyl-L-methionine:precorrin-4 C11 methyltransferase (EC 2.1.1.133), encoded by MPET_RS08890.
- S-Adenosyl-L-methionine + Cobalt-precorrin 3 <-> S-Adenosyl-homocysteine + Cobalt-precorrin 4 in the cytosol. precorrin-3B C17-methyltransferase (EC 2.1.1.131), encoded by cobJ [MPET_RS08900] and MPET_RS00405.
- Nicotinate ribonucleotide + Dimethylbenzimidazole <-> H+ + Niacin + alpha-Ribazole 5'-phosphate in the cytosol. Nicotinate-nucleotide:dimethylbenzimidazole phospho-D-ribosyltransferase (EC 2.4.2.21), encoded by cobT [MPET_RS03460].
- H2O + alpha-Ribazole 5'-phosphate -> Phosphate + alpha-Ribazole in the cytosol. alpha-ribazole 5-phosphate phosphatase (EC 3.1.3.73), no gene assigned.
- 2 H+ + Siroheme <-> Sirohydrochlorin + Fe2+ in the cytosol. S-Adenosyl-L-methionine:uroporphyrin-III C-methyltransferase (EC 4.99.1.4), encoded by MPET_RS11295.
- Co2+ + Sirohydrochlorin <-> 2 H+ + Cobalt-precorrin 2 in the cytosol. sirohydrochlorin cobalt-lyase (EC 4.99.1.3), encoded by MPET_RS11295.
- Protoporphyrin + Fe2+ -> Heme + 2 H+ in the cytosol. protoheme ferro-lyase (protoporphyrin-forming) (EC 4.99.1.1), no gene assigned.
- 3 H+ + Precorrin 8 <-> Hydrogenobyrinate in the cytosol. Precorrin 8X 11,12-methylmutase (EC 5.4.1.2, 5.4.99.61), encoded by MPET_RS08905.
- NAD + Precorrin 2 -> NADH + 2 H+ + Sirohydrochlorin in the cytosol. S-Adenosyl-L-methionine:uroporphyrin-III C-methyltransferase (EC 1.3.1.76), no gene assigned.
- 3 O2 + 2 ProtoporphyrinogenIX -> 6 H2O + 2 Protoporphyrin in the cytosol. Protoporphyrinogen-IX:oxygen oxidoreductase (EC 1.3.3.4), no gene assigned.

Genes: MPET_RS08890, cbiB, hemC, cobO, MPET_RS03885, hemB, MPET_RS06580, hemL, MPET_RS09225, MPET_RS08905, MPET_RS11295, cobS, cobJ, MPET_RS00405, MPET_RS11250, MPET_RS00755, cobT, hemA